EMBL GEMs Paracoccus alcaliphilus DSM 8512: Lysine metabolism
Organism: Paracoccus alcaliphilus DSM 8512
17 reactions and 10 genes.
The model file names no subsystems; reactions are grouped by the subsystem or pathway that their identifiers have in BiGG, VMH, KEGG or MetaCyc, so a group may be only a fragment of its pathway.

1. Lysine oxygenase, EC 1.13.12.2
   L-Lysine + O2 => CO2 + H+ + H2O + 5-Aminopentanamide  (cytosol)

2. APENTAMAH, EC 3.5.1.30
   H2O + 5-Aminopentanamide => 5-Aminopentanoate + Ammonia  (cytosol)
   Genes: WP_090610381.1

3. 5-aminopentanoate:2-oxoglutarate aminotransferase, EC 2.6.1.48
   2-Oxoglutarate + 5-Aminopentanoate <=> L-Glutamate + 5-Oxopentanoate  (cytosol)

4. 2 aminoadipate transaminase, EC 2.6.1.39
   L-Glutamate + 2 Oxoadipate <=> 2-Oxoglutarate + L 2 Aminoadipate  (cytosol)

5. D Lysine2 oxoglutarate aminotransferase
   2-Oxoglutarate + D-Lysine <=> D-Glutamate + 6-Amino-2-oxohexanoate  (cytosol)
   Genes: WP_090616887.1

6. PPD2CSPp spontaneous cyclization reaction
   6-Amino-2-oxohexanoate <=> H2O + Delta1-Piperideine-2-carboxylate  (cytosol)

7. L PipecolateNADP 2 oxidoreductase, EC 1.5.1.21
   H+ + NADPH + Delta1-Piperideine-2-carboxylate => NADP+ + L-Pipecolate  (cytosol)
   Genes: WP_090613274.1

8. L Pipecolateoxygen 1 6 oxidoreductase, EC 1.5.3.7
   O2 + L-Pipecolate => H+ + Hydrogen peroxide + 2,3,4,5-Tetrahydropyridine-2-carboxylate  (cytosol)
   Genes: WP_090617828.1

9. AAPSAS, EC 1.2.1.31, 1.4.1.18
   H+ + H2O + 2,3,4,5-Tetrahydropyridine-2-carboxylate <=> L 2 Aminoadipate 6 semialdehyde  (cytosol)

10. L-aminoadipate-semialdehyde dehydrogenase (NADH), EC 1.2.1.31
   H2O + NAD+ + L 2 Aminoadipate 6 semialdehyde => 2 H+ + NADH + L 2 Aminoadipate  (cytosol)

11. D Lysinepyruvate aminotransferase
   Pyruvate + D-Lysine <=> D-Alanine + 6-Amino-2-oxohexanoate  (cytosol)
   Genes: WP_090616887.1

12. Glutarate-semialdehyde:NAD+ oxidoreductase, EC 1.2.1.20
   H2O + NAD+ + 5-Oxopentanoate => 2 H+ + NADH + Glutarate  (cytosol)
   Genes: WP_090613601.1 or WP_090616893.1

13. Glutaryl-CoA synthetase, EC 6.2.1.6
   ATP + CoA + Glutarate => ADP + Phosphate + Glutaryl-CoA  (cytosol)
   Genes: WP_090611371.1

14. Glutaryl-CoA dehydrogenase (citosol), EC 1.3.99.7
   FAD + H+ + Glutaryl-CoA => Crotonoyl-CoA + CO2 + FADH2  (cytosol)
   Genes: WP_090613387.1

15. Lysine racemase, EC 5.1.1.9
   L-Lysine <=> D-Lysine  (cytosol)

16. 2 Oxoadipatelipoamde 2 oxidoreductase decarboxylating and acceptor succinylating, EC 1.2.4.2
   H+ + 2 Oxoadipate + Lipoamide => CO2 + S-Glutaryldihydrolipoamide  (cytosol)
   Genes: WP_090615174.1

17. Glutaryl CoAdihydrolipoamide S succinyltransferase, EC 2.3.1.61
   CoA + S-Glutaryldihydrolipoamide => Dihydrolipoamide + Glutaryl-CoA  (cytosol)
   Genes: WP_090615171.1